A KEGG organism pathway
Organism: Mesorhizobium huakuii (Prokaryotes > Bacteria > Alphaproteobacteria > Mesorhizobium)
Genes are placed on KEGG's reference pathway by orthology. The organism may not use every step.

## Reaction sequence 1 (genes listed for only part of it)
1. GTP => 2,5-Diamino-6-(5-phospho-D-ribosylamino)pyrimidin-4(3H)-one. GTP + 4 H2O <=> Formate + 2,5-Diamino-6-(5-phospho-D-ribosylamino)pyrimidin-4(3H)-one + 2 Orthophosphate (R00425, EC 3.5.4.25). Catalysed by 3,4-dihydroxy 2-butanone 4-phosphate synthase / GTP cyclohydrolase II: ribB (MCHK_0955).
2. 2,5-Diamino-6-(5-phospho-D-ribosylamino)pyrimidin-4(3H)-one => 5-Amino-6-(5'-phosphoribosylamino)uracil. 2,5-Diamino-6-(5-phospho-D-ribosylamino)pyrimidin-4(3H)-one + H2O <=> 5-Amino-6-(5'-phosphoribosylamino)uracil + Ammonia (R03459, EC 3.5.4.26). Catalysed by diaminohydroxyphosphoribosylaminopyrimidine deaminase / 5-amino-6-(5-phosphoribosylamino)uracil reductase: ribD (MCHK_1720).
3. 5-Amino-6-(5'-phosphoribosylamino)uracil => 5-Amino-6-(5'-phospho-D-ribitylamino)uracil. 5-Amino-6-(5'-phospho-D-ribitylamino)uracil + NADP+ <=> 5-Amino-6-(5'-phosphoribosylamino)uracil + NADPH + H+ (R03458, EC 1.1.1.193). Catalysed by diaminohydroxyphosphoribosylaminopyrimidine deaminase / 5-amino-6-(5-phosphoribosylamino)uracil reductase: ribD.
4. 5-Amino-6-(5'-phospho-D-ribitylamino)uracil => 5-Amino-6-(1-D-ribitylamino)uracil. Reaction R07280. No gene is listed for this step.
5. New starting compound: D-Ribulose 5-phosphate => L-3,4-Dihydroxybutan-2-one 4-phosphate. D-Ribulose 5-phosphate <=> L-3,4-Dihydroxybutan-2-one 4-phosphate + Formate (R07281, EC 4.1.99.12). Catalysed by 3,4-dihydroxy 2-butanone 4-phosphate synthase / GTP cyclohydrolase II: ribB.
6. 5-Amino-6-(1-D-ribitylamino)uracil + L-3,4-Dihydroxybutan-2-one 4-phosphate => 6,7-Dimethyl-8-(D-ribityl)lumazine. 5-Amino-6-(1-D-ribitylamino)uracil + L-3,4-Dihydroxybutan-2-one 4-phosphate <=> 6,7-Dimethyl-8-(D-ribityl)lumazine + 2 H2O + Orthophosphate (R04457, EC 2.5.1.78). Catalysed by 6,7-dimethyl-8-ribityllumazine synthase: MCHK_0798, MCHK_1722.
7. 6,7-Dimethyl-8-(D-ribityl)lumazine => Riboflavin. 2 6,7-Dimethyl-8-(D-ribityl)lumazine <=> Riboflavin + 5-Amino-6-(1-D-ribitylamino)uracil (R00066, EC 2.5.1.9). Catalysed by riboflavin synthase: MCHK_1721.
8. Riboflavin => FMN. ATP + Riboflavin <=> ADP + FMN (R00549, EC 2.7.1.26). Catalysed by riboflavin kinase / FMN adenylyltransferase: MCHK_1568.
9. FMN => FAD. ATP + FMN <=> Diphosphate + FAD (R00161, EC 2.7.7.2). Catalysed by riboflavin kinase / FMN adenylyltransferase: MCHK_1568.

## Further reactions
  FMN => Riboflavin. FMN + H2O <=> Riboflavin + Orthophosphate (R00548, EC 3.1.3.2). Catalysed by acid phosphatase (class A): MCHK_4280.
  Reduced FMN => Dimethylbenzimidazole. Reduced FMN + Oxygen <=> Dimethylbenzimidazole + D-Erythrose 4-phosphate + H2O (R09083, EC 1.13.11.79). Catalysed by 5,6-dimethylbenzimidazole synthase: bluB (MCHK_10520).
  FMN => Reduced FMN. Reduced FMN + NADP+ <=> FMN + NADPH + H+ (R05706, EC 1.5.1.38). Catalysed by FMN reductase: msuE (MCHK_6273).

Name of this pathway: Riboflavin metabolism - Mesorhizobium huakuii
KEGG pathway mhua00740
Class: Metabolism > Metabolism of cofactors and vitamins
